# Ppm1d
Organism: Rattus norvegicus (translated from human by orthology)
Modification: phosphorylation
Evidence: text mining, prediction, high-throughput screens or automatic expansion of pathway diagrams; not curated as such by hand; the effect may be indirect

Proteins and sites reported downstream:
1. B3STT9: Ser131 [REACH; PMID 25999347]; Ser137 [REACH; PMID 25999347]
2. Chek1: Ser317 [REACH; PMID 23396447]
3. Cxcr4: Ser341 [REACH, Sparser; PMID 24632620, 27713908]
4. Gsk3b: Ser9 [REACH; PMID 27121065]
5. Mdm4: Ser15 [REACH; PMID 28439615]
6. NP+001101811: Ser637 [REACH; PMID 27670885]
7. Npm1: Ser4 [REACH; PMID 27619510]
8. Tp53: Ser39 [REACH; PMID 23666059]